Xylene degradation - Agrobacterium cucumeris
KEGG pathway acuc00622
Organism: Agrobacterium cucumeris (Prokaryotes > Bacteria > Alphaproteobacteria > Agrobacterium)
Genes are placed on KEGG's reference pathway by orthology. The organism may not use every step.
Class: Metabolism > Xenobiotics biodegradation and metabolism

[Reactions]
  4-Methylcatechol => 2-Hydroxy-5-methyl-cis,cis-muconic semialdehyde. 4-Methylcatechol + Oxygen <=> 2-Hydroxy-5-methyl-cis,cis-muconic semialdehyde (R05295, EC 1.13.11.2). Catalysed by catechol 2,3-dioxygenase: KZ699_02515, KZ699_03120.
  2-Hydroxy-5-methyl-cis,cis-muconate <=> 2-Oxo-5-methyl-cis-muconate (R05389, EC 5.3.2.6). Catalysed by 4-oxalocrotonate tautomerase: KZ699_23860.
  2,3-Dihydroxytoluene => 2-Hydroxy-6-keto-2,4-heptadienoate. 2,3-Dihydroxytoluene + Oxygen <=> 2-Hydroxy-6-keto-2,4-heptadienoate (R04089, EC 1.13.11.2). Catalysed by catechol 2,3-dioxygenase: KZ699_02515, KZ699_03120.
